A KEGG organism pathway
Organism: Croceibacter atlanticus (Prokaryotes > Bacteria > Bacteroidota > Croceibacter)
Genes are placed on KEGG's reference pathway by orthology. The organism may not use every step.

## Genes
* CA2559_09513: probable DNA-directed DNA polymerase III (epsilon subunit) [K02342; EC 2.7.7.7]
* CA2559_13583: putative DNA polymerase III epsilon chain [K02342; EC 2.7.7.7]
* CA2559_04615: putative DNA polymerase III alpha subunit [K02337; EC 2.7.7.7]
* CA2559_11893: DNA polymerase III subunit gamma/tau [K02343; EC 2.7.7.7]
* CA2559_03320: putative DNA polymerase III, delta subunit [K02341; EC 2.7.7.7]
* CA2559_11278: hypothetical protein [K02340; EC 2.7.7.7]
* CA2559_12563: DNA polymerase III, beta chain [K02338; EC 2.7.7.7]
* CA2559_00845: replicative DNA helicase [K02314; EC 5.6.2.3]
* CA2559_06600: putative DNA primase [K02316; EC 2.7.7.101]
* CA2559_01895: Single-strand binding protein [K03111]
* CA2559_02665: single-strand DNA-binding protein [K03111]
* CA2559_03160: ribonuclease H-related protein [K03469; EC 3.1.26.4]
* CA2559_05540: putative ribonuclease HII [K03470; EC 3.1.26.4]
* CA2559_02590: DNA polymerase I [K02335; EC 2.7.7.7]
* CA2559_09423: DNA ligase [K01972; EC 6.5.1.2]

The pathway described above: DNA replication - Croceibacter atlanticus
KEGG pathway cat03030
Class: Genetic Information Processing > Replication and repair

A complex network of interacting proteins and enzymes is required for DNA replication. Generally, DNA replication follows a multistep enzymatic pathway. At the DNA replication fork, a DNA helicase (DnaB or MCM complex) precedes the DNA synthetic machinery and unwinds the duplex parental DNA in cooperation with the SSB or RPA. On the leading strand, replication occurs continuously in a 5 to 3 direction, whereas on the lagging strand, DNA replication occurs discontinuously by synthesis and joining of short Okazaki fragments. In prokaryotes, the leading strand replication apparatus consists of a DNA polymerase (pol III core), a sliding clamp (beta), and a clamp loader (gamma delta complex). The DNA primase (DnaG) is needed to form RNA primers. Normally, during replication of the lagging-strand DNA template, an RNA primer is removed either by an RNase H or by the 5 to 3 exonuclease activity of DNA pol I, and the DNA ligase joins the Okazaki fragments. In eukaryotes, three DNA polymerases (alpha, delta, and epsilon) have been identified. DNA primase forms a permanent complex with DNA polymerase alpha. PCNA and RFC function as a clamp and a clamp loader. FEN 1 and RNase H1 remove the RNA from the Okazaki fragments and DNA ligase I joins the DNA.
